Energy Metabolism in Syntrophaceticus schinkii Sp3
Subsystem of EMBL GEMs Syntrophaceticus schinkii Sp3, a genome-scale metabolic model of Syntrophaceticus schinkii Sp3. It holds 5 reactions and 7 genes.
The model file names no subsystems; reactions are grouped by the subsystem or pathway that their identifiers have in BiGG, VMH, KEGG or MetaCyc, so a group may be only a fragment of its pathway.

1. Quinon:iron(III) oxidoreductase (FERIRDe)
   2 Fe3+ [extracellular space] + Ubiquinol [cytosol] => 2 Fe2+ [extracellular space] + 2 H+ [extracellular space] + Ubiquinone [cytosol]

2. Flavodoxin : nadp reductase (FLNDPR2r)
   2 Flavodoxin reduced + H+ + NADH + 2 NADP+ <=> 2 Flavodoxin semi oxidized + NAD+ + 2 NADPH  (cytosol)

3. NADH dehydrogenase (NADHDH)
   3 H+ [cytosol] + NADH [cytosol] + Ubiquinone [cytosol] => NAD+ [cytosol] + 2 H+ [extracellular space] + Ubiquinol [cytosol]
   Genes: WP_044664694.1 or WP_044664703.1 or WP_044665672.1 or WP_044666207.1

4. Ferredoxin NADH linked hydrogenase (HYDFDN)
   3 H+ + NADH + Ferredoxin (reduced form 4:2) => 2 H2 + NAD+ + Ferredoxin (oxidized form 4:2)  (cytosol)
   Genes: (WP_044663781.1 and WP_044665670.1 and WP_044665672.1) or (WP_044664694.1 and WP_044664695.1 and WP_044666207.1)

5. Ferredoxin NADPH linked hydrogenase (HYDFDN2r)
   2 H2 + NADP+ + Ferredoxin (oxidized form 4:2) <=> 3 H+ + NADPH + Ferredoxin (reduced form 4:2)  (cytosol)
   Genes: WP_044664694.1 and WP_044664695.1 and WP_044666207.1

Genes: WP_044663781.1, WP_044665670.1, WP_044665672.1, WP_044664694.1, WP_044664695.1, WP_044666207.1, WP_044664703.1